# Streptomycin biosynthesis - Paenimyroides aestuarii
KEGG pathway paae00521
Organism: Paenimyroides aestuarii (Prokaryotes > Bacteria > Bacteroidota > Paenimyroides)
Genes are placed on KEGG's reference pathway by orthology. The organism may not use every step.
Class: Metabolism > Biosynthesis of other secondary metabolites

dTDP-L-Rha biosynthesis, Glc-1P => dTDP-L-Rha (module M00793, complete in this genome):
Step 1: D-Glucose 1-phosphate => dTDP-glucose. dTTP + D-Glucose 1-phosphate <=> Diphosphate + dTDP-glucose (R02328, EC 2.7.7.24). Catalysed by glucose-1-phosphate thymidylyltransferase: NPX36_05300, rfbA (NPX36_13270).
Step 2: dTDP-glucose => dTDP-4-oxo-6-deoxy-D-glucose. dTDP-glucose <=> dTDP-4-oxo-6-deoxy-D-glucose + H2O (R06513, EC 4.2.1.46). Catalysed by dTDP-glucose 4,6-dehydratase: NPX36_05685, rfbB (NPX36_10795).
Step 3: dTDP-4-oxo-6-deoxy-D-glucose <=> dTDP-4-dehydro-beta-L-rhamnose (R06514, EC 5.1.3.13). Catalysed by dTDP-4-dehydrorhamnose 3,5-epimerase: rfbC (NPX36_10800).
Step 4: dTDP-4-dehydro-beta-L-rhamnose => dTDP-L-rhamnose. dTDP-L-rhamnose + NADP+ <=> dTDP-4-dehydro-beta-L-rhamnose + NADPH + H+ (R02777, EC 1.1.1.133). Catalysed by dTDP-4-dehydrorhamnose reductase: rfbD (NPX36_10805).

Further reactions:
* D-Glucose 1-phosphate <=> D-Glucose 6-phosphate (R08639, EC 5.4.2.2). Catalysed by phosphoglucomutase: NPX36_10235.

Modules complete in this genome:
* dTDP-L-Rha biosynthesis, Glc-1P => dTDP-L-Rha (M00793)
